Organism: Alteromonas mediterranea DE. Proteins placed by automatic annotation (unreviewed entries).

Sub-pathway: N(1)-(5-phospho-D-ribosyl)glycinamide from 5-phospho-alpha-D-ribose 1-diphosphate
Step 1 of 2: amidophosphoribosyltransferase (EC 2.4.2.14). Genes: purF (MADE_1009930, F2GCR8)
  5-phospho-beta-D-ribosylamine + L-glutamate + diphosphate = 5-phospho-alpha-D-ribose 1-diphosphate + L-glutamine + H2O [RHEA:14905]

Sub-pathway: N(2)-formyl-N(1)-(5-phospho-D-ribosyl)glycinamide from N(1)-(5-phospho-D-ribosyl)glycinamide (10-formyl THF route)
Step 1 of 1: phosphoribosylglycinamide formyltransferase 1 (EC 2.1.2.2). Genes: purN (MADE_1010885, F2G3E3)
  N(1)-(5-phospho-beta-D-ribosyl)glycinamide + (6R)-10-formyltetrahydrofolate = N(2)-formyl-N(1)-(5-phospho-beta-D-ribosyl)glycinamide + (6S)-5,6,7,8-tetrahydrofolate + H(+) [RHEA:15053]

Sub-pathway: 5-amino-1-(5-phospho-D-ribosyl)imidazole from N(2)-formyl-N(1)-(5-phospho-D-ribosyl)glycinamide
Step 1 of 2: phosphoribosylformylglycinamidine synthase (EC 6.3.5.3). Genes: purL (MADE_1005435, F2G309)
  N(2)-formyl-N(1)-(5-phospho-beta-D-ribosyl)glycinamide + L-glutamine + ATP + H2O = 2-formamido-N(1)-(5-O-phospho-beta-D-ribosyl)acetamidine + L-glutamate + ADP + phosphate + H(+) [RHEA:17129]

Sub-pathway: 5-amino-1-(5-phospho-D-ribosyl)imidazole-4-carboxylate from 5-amino-1-(5-phospho-D-ribosyl)imidazole (N5-CAIR route)
Step 1 of 2: 5-(carboxyamino)imidazole ribonucleotide synthase (EC 6.3.4.18). Genes: purK (MADE_1002885, F2G7E5)
  5-amino-1-(5-phospho-beta-D-ribosyl)imidazole + hydrogencarbonate + ATP = 5-carboxyamino-1-(5-phospho-D-ribosyl)imidazole + ADP + phosphate + 2 H(+) [RHEA:19317]
Step 2 of 2: 5-(carboxyamino)imidazole ribonucleotide mutase (EC 5.4.99.18). Genes: purE (MADE_1002880, F2G7E4)
  5-carboxyamino-1-(5-phospho-D-ribosyl)imidazole + H(+) = 5-amino-1-(5-phospho-D-ribosyl)imidazole-4-carboxylate [RHEA:13193]

Sub-pathway: 5-amino-1-(5-phospho-D-ribosyl)imidazole-4-carboxamide from 5-amino-1-(5-phospho-D-ribosyl)imidazole-4-carboxylate
Step 2 of 2: adenylosuccinate lyase (EC 4.3.2.2). Genes: MADE_000001021690 (T2DK10)
  N(6)-(1,2-dicarboxyethyl)-AMP = fumarate + AMP [RHEA:16853]
  (2S)-2-[5-amino-1-(5-phospho-beta-D-ribosyl)imidazole-4-carboxamido]succinate = 5-amino-1-(5-phospho-beta-D-ribosyl)imidazole-4-carboxamide + fumarate [RHEA:23920]

Sub-pathway: formate from 10-formyl-5,6,7,8-tetrahydrofolate
Step 1 of 1: formyltetrahydrofolate deformylase (EC 3.5.1.10). Genes: purU (MADE_1002370, F2G6F3)
  (6R)-10-formyltetrahydrofolate + H2O = (6S)-5,6,7,8-tetrahydrofolate + formate + H(+) [RHEA:19833]

Pathway: IMP biosynthesis via de novo pathway (purine metabolism) in Alteromonas mediterranea DE.
